A KEGG organism pathway
Organism: Corynebacterium pyruviciproducens (Prokaryotes > Bacteria > Actinomycetota > Corynebacterium)
Genes are placed on KEGG's reference pathway by orthology. The organism may not use every step.

## Reaction sequence 1 (genes listed for only part of it)
1. Chorismate <=> Isochorismate (R01717, EC 5.4.4.2). Catalysed by isochorismate synthase: CYJ47_07210.
2. Isochorismate => 2-Succinyl-5-enolpyruvyl-6-hydroxy-3-cyclohexene-1-carboxylate. Isochorismate + 2-Oxoglutarate <=> 2-Succinyl-5-enolpyruvyl-6-hydroxy-3-cyclohexene-1-carboxylate + CO2 (R08165, EC 2.2.1.9). Catalysed by 2-succinyl-5-enolpyruvyl-6-hydroxy-3-cyclohexene-1-carboxylate synthase: menD (CYJ47_10510).
3. 2-Succinyl-5-enolpyruvyl-6-hydroxy-3-cyclohexene-1-carboxylate => (1R,6R)-6-Hydroxy-2-succinylcyclohexa-2,4-diene-1-carboxylate. Reaction R08166. No gene is listed for this step.
4. (1R,6R)-6-Hydroxy-2-succinylcyclohexa-2,4-diene-1-carboxylate => 2-Succinylbenzoate. 2-Succinylbenzoate + H2O <=> (1R,6R)-6-Hydroxy-2-succinylcyclohexa-2,4-diene-1-carboxylate (R04031, EC 4.2.1.113). Catalysed by o-succinylbenzoate synthase: CYJ47_10515.
5. 2-Succinylbenzoate => 2-Succinylbenzoyl-CoA. ATP + 2-Succinylbenzoate + CoA <=> AMP + Diphosphate + 2-Succinylbenzoyl-CoA (R04030, EC 6.2.1.26). Catalysed by o-succinylbenzoate---CoA ligase: menE (CYJ47_10530).
6. 2-Succinylbenzoyl-CoA <=> 1,4-Dihydroxy-2-naphthoyl-CoA. 2-Succinylbenzoyl-CoA <=> 1,4-Dihydroxy-2-naphthoyl-CoA + H2O (R07263, EC 4.1.3.36). Catalysed by naphthoate synthase: CYJ47_10525.
7. 1,4-Dihydroxy-2-naphthoyl-CoA => 1,4-Dihydroxy-2-naphthoate. Reaction R07262. No gene is listed for this step.
8. 1,4-Dihydroxy-2-naphthoate + all-trans-Polyprenyl diphosphate => Demethylmenaquinol. all-trans-Polyprenyl diphosphate + 1,4-Dihydroxy-2-naphthoate <=> Demethylmenaquinol + Diphosphate + CO2 (R10757, EC 2.5.1.74). Catalysed by 1,4-dihydroxy-2-naphthoate polyprenyltransferase: CYJ47_10540.
9. Demethylmenaquinol => Menaquinol. Demethylmenaquinol + S-Adenosyl-L-methionine <=> Menaquinol + S-Adenosyl-L-homocysteine (R09736, EC 2.1.1.163). Catalysed by demethylmenaquinone methyltransferase / 2-methoxy-6-polyprenyl-1,4-benzoquinol methylase: CYJ47_10495.

## Further reactions
2-Methoxy-6-all-trans-polyprenyl-1,4-benzoquinol => 5-Methoxy-2-methyl-3-(all-trans-polyprenyl)benzene-1,4-diol. S-Adenosyl-L-methionine + 2-Methoxy-6-all-trans-polyprenyl-1,4-benzoquinol <=> S-Adenosyl-L-homocysteine + 5-Methoxy-2-methyl-3-(all-trans-polyprenyl)benzene-1,4-diol (R09737, EC 2.1.1.201). Catalysed by demethylmenaquinone methyltransferase / 2-methoxy-6-polyprenyl-1,4-benzoquinol methylase: CYJ47_10495.
2-Polyprenyl-6-methoxy-1,4-benzoquinone + S-Adenosyl-L-methionine <=> 2-Polyprenyl-3-methyl-6-methoxy-1,4-benzoquinone + S-Adenosyl-L-homocysteine (R08774). Catalysed by demethylmenaquinone methyltransferase / 2-methoxy-6-polyprenyl-1,4-benzoquinol methylase: CYJ47_10495.

## Compounds on the reference map, across all species
L-Tyrosine; 4-Hydroxybenzoate; p-Coumaroyl-CoA; Chorismate; Geranyl diphosphate; Geranylgeranyl diphosphate; Ubiquinol; trans-Cinnamate; Homogentisate; 4-Coumarate; Menaquinone; Isochorismate; 3-(4-Hydroxyphenyl)pyruvate; Phylloquinone; alpha-Tocopherol; gamma-Tocopherol; 2-Succinylbenzoate; 4-Hydroxybenzoyl-CoA; 2-Succinylbenzoyl-CoA; Phylloquinol; 1,4-Dihydroxy-2-naphthoate; (R)-3-(4-Hydroxyphenyl)lactate; 4-(beta-D-Glucosyloxy)benzoate; all-trans-Nonaprenyl diphosphate; Phytyl diphosphate; 2-Polyprenylphenol; (1R,6R)-6-Hydroxy-2-succinylcyclohexa-2,4-diene-1-carboxylate; Menaquinol; all-trans-Polyprenyl diphosphate; 4-Hydroxy-3-polyprenylbenzoate; Vitamin K1 epoxide; Spirodilactone; Geranylhydroquinone; 2-Phytyl-1,4-naphthoquinone; delta-Tocopherol; beta-Tocopherol; alpha-Tocotrienol; beta-Tocotrienol; gamma-Tocotrienol; delta-Tocotrienol; 1,4-Dihydroxy-2-naphthoyl-CoA; 2-Methyl-6-phytylquinol; 2,3-Dimethyl-5-phytylquinol; 2-Succinyl-5-enolpyruvyl-6-hydroxy-3-cyclohexene-1-carboxylate; Plastoquinol-9; Futalosine; Dehypoxanthine futalosine; Cyclic dehypoxanthine futalosine; 1,4-Dihydroxy-6-naphthoate; Shikonin; 2-Polyprenyl-6-hydroxyphenol; 2-Polyprenyl-6-methoxyphenol; 3,4-Dihydroxy-5-polyprenylbenzoate; 3-Methoxy-4-hydroxy-5-polyprenylbenzoate; 2-Methyl-6-solanyl-1,4-benzoquinol; Geranyl-hydroxybenzoate; 3''-Hydroxy-geranylhydroquinone; Deoxyshikonin; Dihydroechinofuran; Dihydroshikonofuran; Demethylmenaquinol; 2-Methoxy-6-all-trans-polyprenyl-1,4-benzoquinol; 5-Methoxy-2-methyl-3-(all-trans-polyprenyl)benzene-1,4-diol; 2,3-Epoxymenaquinone; 6-Geranylgeranyl-2-methylbenzene-1,4-diol; 6-Geranylgeranyl-2,3-dimethylbenzene-1,4-diol; 3-[(1-Carboxyvinyl)oxy]benzoate; 6-Amino-6-deoxyfutalosine; Demethylphylloquinol; 3-Demethylubiquinol; 2-Carboxy-1,4-naphthoquinone

The pathway described above: Ubiquinone and other terpenoid-quinone biosynthesis - Corynebacterium pyruviciproducens
KEGG pathway cpyr00130
Class: Metabolism > Metabolism of cofactors and vitamins

Ubiquinone (UQ), also called coenzyme Q, and plastoquinone (PQ) are electron carriers in oxidative phosphorylation and photosynthesis, respectively. The quinoid nucleus of ubiquinone is derived from the shikimate pathway; 4-hydroxybenzoate is directly formed from chorismate in bacteria, while it can be formed from either chorismate or tyrosine in yeast. The following biosynthesis of terpenoid moiety involves reactions of prenylation, decarboxylation, and three hydroxylations alternating with three methylations. The order of these reactions are somewhat different between bacteria and yeast. Phylloquinone (vitamin K1), menaquinone (vitamin K2), and tocopherol (vitamin E) are fat-soluble vitamins. Phylloquinone is a compound present in all photosynthetic plants serving as a cofactor for photosystem I-mediated electron transport. Menaquinone is an obligatory component of the electron-transfer pathway in bacteria.

## Related pathways
Oxidative phosphorylation; Phenylalanine, tyrosine and tryptophan biosynthesis; Terpenoid backbone biosynthesis
